Glycine biosynthesis in Janthinobacterium tructae

Class: Amino-acid biosynthesis. Proteins placed by automatic annotation (unreviewed entries).

Sub-pathway: glycine from L-serine
Step 1 of 1: glycine hydroxymethyltransferase (EC 2.1.2.1). Genes: glyA (FJQ89_25875, A0A4Y6RLZ8)
  (6R)-5,10-methylene-5,6,7,8-tetrahydrofolate + glycine + H2O = (6S)-5,6,7,8-tetrahydrofolate + L-serine [RHEA:15481]
